TCA cycle in Chlamydiifrater volucris

Genome GCF_902806995.1 (Chlamydiota); 7 of 16 orthologous groups present.

- SucA, 2-oxoglutarate dehydrogenase complex, dehydrogenase (E1) component (COG0567; EC 1.2.4.2): KJA62_RS02410 (WP_213318949.1, 921 aa)
  N(6)-[(R)-lipoyl]-L-lysyl-[protein] + 2-oxoglutarate + H(+) = N(6)-[(R)-S(8)-succinyldihydrolipoyl]-L-lysyl-[protein] + CO2
- SucD, Succinyl-CoA synthetase, alpha subunit (COG0074; EC 6.2.1.5): KJA62_RS00670 (WP_213318131.1, 289 aa)
  succinate + ATP + CoA = succinyl-CoA + ADP + phosphate
- SucC, Succinyl-CoA synthetase, beta subunit (COG0045; EC 6.2.1.5): KJA62_RS00665 (WP_213318130.1, 392 aa)
  succinate + ATP + CoA = succinyl-CoA + ADP + phosphate
- SdhA, Succinate dehydrogenase, flavoprotein subunit (COG1053; EC 1.3.5.1): KJA62_RS04935 (WP_213318884.1, 628 aa)
  a quinone + succinate = fumarate + a quinol
- SdhB/FrdB, Succinate dehydrogenase, Fe-S protein subunit (COG0479; EC 1.3.5.1): KJA62_RS04940 (WP_213318885.1, 262 aa)
  a quinone + succinate = fumarate + a quinol
- FumC, Fumarase hydratase, class II (COG0114; EC 4.2.1.2): KJA62_RS00880 (WP_213318168.1, 460 aa)
  (S)-malate = fumarate + H2O
- Mdh, Malate dehydrogenase (COG0039; EC 1.1.1.37): KJA62_RS00955 (WP_213318181.1, 328 aa)
  (S)-malate + NAD(+) = oxaloacetate + NADH + H(+)
Not found in this genome: GltA (COG0372), AcnA (COG1048), AcnB (COG1049), Icd (COG0538), IcdM (COG2838), LeuB (COG0473), TtdA (COG1951), FumA (COG1838), AllD (COG2055)
